Thiamine biosynthesis in Candidatus Velamenicoccus archaeovorus LiM

Genome GCF_004102945.1 (Other_Bacteria); 4 of 11 orthologous groups present.

- ThiC, 4-amino-2-methyl-5-hydroxymethylpyrimidine (HMP) synthase ThiC (COG0422; EC 4.1.99.17): BU251_RS03695 (WP_128699550.1, 443 aa)
  5-amino-1-(5-phospho-beta-D-ribosyl)imidazole + S-adenosyl-L-methionine = 4-amino-2-methyl-5-(phosphooxymethyl)pyrimidine + CO + 5'-deoxyadenosine + formate + L-methionine + 3 H(+)
- ThiE, Thiamine monophosphate synthase (COG0352; EC 2.5.1.3): BU251_RS03700 (WP_128699551.1, 215 aa)
  (1) 2-[(2R,5Z)-2-carboxy-4-methylthiazol-5(2H)-ylidene]ethyl phosphate + 4-amino-2-methyl-5-(diphosphooxymethyl)pyrimidine + 2 H(+) = thiamine phosphate + CO2 + diphosphate. (2) 2-(2-carboxy-4-methylthiazol-5-yl)ethyl phosphate + 4-amino-2-methyl-5-(diphosphooxymethyl)pyrimidine + 2 H(+) = thiamine phosphate + CO2 + diphosphate. (3) 4-methyl-5-(2-phosphooxyethyl)-thiazole + 4-amino-2-methyl-5-(diphosphooxymethyl)pyrimidine + H(+) = thiamine phosphate + diphosphate
- ThiH, 2-iminoacetate synthase ThiH (COG1060; EC 4.1.99.19): BU251_RS01985 (WP_164908816.1, 461 aa)
  L-tyrosine + S-adenosyl-L-methionine + NADPH = 2-iminoacetate + 4-methylphenol + 5'-deoxyadenosine + L-methionine + NADP(+)
- ThiL, Thiamine monophosphate kinase (COG0611; EC 2.7.4.16): BU251_RS05980 (WP_128700149.1, 304 aa)
  thiamine phosphate + ATP = thiamine diphosphate + ADP
Not found in this genome: ThiD (COG0351), ThiS (COG2104), ThiI (COG0301), ThiG (COG2022), ThiM (COG2145), ThiN (COG1564), ThiR (COG1992)
